Glyoxylate and dicarboxylate metabolism in Clostridium pacaense
Subsystem of 1917870.4 (emmamglass/ProbioticsAndWomensHealth), a genome-scale metabolic model of Clostridium pacaense. It holds 7 reactions and 11 genes.
The model file names no subsystems; reactions are grouped by the subsystem or pathway that their identifiers have in BiGG, VMH, KEGG or MetaCyc, so a group may be only a fragment of its pathway.
The model names genes by KEGG entries, such as mms:mma_3654. These are probably homologs, not this organism's own genes.

- NAD + Formate -> NADH + CO2 in the cytosol. Nad+ Oxidoreductase (EC 1.17.1.9, 1.2.1.2), encoded by mms:mma_3654 or psin:CAK95_12270 or plim:PHILAsVB114_04910.
- 2-Phosphoglycolate + H2O -> Phosphate + Glycolate in the cytosol. Phosphoglycolate Phosphatase, Glyoxysomal (EC 3.1.3.18), encoded by camz:CVIC12175_1195 or bbrn:B2258_1403.
- NAD + Glycolate <-> Glyoxalate + NADH + H+ in the cytosol. Glycolate dehydrogenase (NAD) (EC 1.1.1.26, 1.1.1.29, 1.1.99.14), encoded by cbol:CGC65_06095 or cbol:CGC65_05350.
- Glycine + NAD + Tetrahydrofolate <-> 5-10-Methylenetetrahydrofolate + NADH + CO2 + NH3 in the cytosol. Aminomethyltransferase (EC 1.4.4.2, 1.8.1.4, 2.1.2.10), encoded by cbv:U729_2127 or dsl:Dacsa_3563.
- NADP + Glycerate <-> NADPH + H+ + Tartronate semialdehyde in the cytosol. (R)-Glycerate:NADP+ oxidoreductase (EC 1.1.1.60), encoded by ddc:Dd586_3332.
- NAD + Glycerate <-> NADH + H+ + Tartronate semialdehyde in the cytosol. 2-Hydroxy-3-Oxopropionate Reductase (EC 1.1.1.60), encoded by ddc:Dd586_3332.
- 1,2-Ethanediol + NAD <-> Glycolaldehyde + NADH + H+ in the cytosol. 1,2-Ethanediol:Nad+ Oxidoreductase (EC 1.1.1.77), encoded by cbol:CGC65_21450.

Genes: mms:mma_3654, psin:CAK95_12270, plim:PHILAsVB114_04910, camz:CVIC12175_1195, bbrn:B2258_1403, cbv:U729_2127, dsl:Dacsa_3563, cbol:CGC65_06095, cbol:CGC65_05350, ddc:Dd586_3332, cbol:CGC65_21450